One subsystem of Gut microbiome atlas model msp_0303, a genome-scale metabolic model of unclassified Clostridiales 5 (metagenomic species pangenome msp_0303): 6 reactions.
The model file names no subsystems; reactions are grouped by the subsystem or pathway that their identifiers have in BiGG, VMH, KEGG or MetaCyc, so a group may be only a fragment of its pathway.

1. (S)-3-Hydroxydodecanoyl-CoA hydro-lyase, EC 4.2.1.17, 4.2.1.74
   (S)-3-Hydroxydodecanoyl-CoA <=> H2O + (2E)-Dodecenoyl-CoA  (cytosol)

2. (S)-3-Hydroxyhexadecanoyl-CoA hydro-lyase, EC 4.2.1.17, 4.2.1.74
   (S)-3-Hydroxyhexadecanoyl-CoA <=> H2O + (2E)-Hexadecenoyl-CoA  (cytosol)

3. (S)-3-Hydroxytetradecanoyl-CoA hydro-lyase, EC 4.2.1.17, 4.2.1.74
   (S)-3-Hydroxytetradecanoyl-CoA <=> H2O + (2E)-Tetradecenoyl-CoA  (cytosol)

4. (S)-Hydroxydecanoyl-CoA hydro-lyase, EC 4.2.1.17, 4.2.1.74
   (S)-Hydroxydecanoyl-CoA <=> H2O + (2E)-Decenoyl-CoA  (cytosol)

5. (S)-Hydroxyoctanoyl-CoA hydro-lyase, EC 4.2.1.17, 4.2.1.74
   (S)-Hydroxyoctanoyl-CoA <=> H2O + (2E)-Octenoyl-CoA  (cytosol)

6. (S)-Hydroxyhexanoyl-CoA hydro-lyase, EC 4.2.1.17, 4.2.1.74
   (S)-Hydroxyhexanoyl-CoA <=> H2O + (2E)-Hexenoyl-CoA  (cytosol)

Subsystem: Fatty acid elongation